A KEGG organism pathway
Organism: Mycobacterium lepromatosis (Prokaryotes > Bacteria > Actinomycetota > Mycobacterium)
The steps and any description are KEGG's general ones. This genome's genes are matched to them by orthology.

Genes
* ssb (MLPF_3397): single-stranded DNA-binding protein [K03111]
* recF (MLPF_0003): DNA replication and repair protein RecF [K03629]
* recO (MLPF_2215): DNA repair protein RecO [K03584]
* recR (MLPF_2660): recombination protein RecR [K06187]
* recA (MLPF_1983): intein-containing recombinase RecA [K03553]
* polA (MLPF_1928): DNA polymerase I [K02335; EC 2.7.7.7]
* ruvA (MLPF_0685): Holliday junction branch migration protein RuvA [K03550]
* ruvB (MLPF_0686): Holliday junction branch migration DNA helicase RuvB [K03551; EC 5.6.2.4]
* ruvC (MLPF_0684): crossover junction endodeoxyribonuclease RuvC [K01159; EC 3.1.21.10]
* recG (MLPF_0955): DNA helicase RecG [K03655; EC 5.6.2.4]
* dnaE (MLPF_1646): DNA polymerase III subunit alpha [K02337; EC 2.7.7.7]
* dnaN (MLPF_0002): DNA polymerase III subunit beta [K02338; EC 2.7.7.7]
* dnaZX (MLPF_2666): DNA polymerase III subunit gamma/tau [K02343; EC 2.7.7.7]
* holA (MLPF_0819): DNA polymerase III subunit delta [K02340; EC 2.7.7.7]
* holB (MLPF_0278): DNA polymerase III subunit delta' [K02341; EC 2.7.7.7]
* priA (MLPF_0757): primosomal protein N' [K04066; EC 5.6.2.4]

Name of this pathway: Homologous recombination - Mycobacterium lepromatosis
KEGG pathway mlm03440
Class: Genetic Information Processing > Replication and repair
